Organism: Tangfeifania diversioriginum. Proteins placed by automatic annotation (unreviewed entries).

Member: glycine hydroxymethyltransferase (EC 2.1.2.1). Genes: glyA (SAMN05444280_1125, A0A1M6GXX5)
  (6R)-5,10-methylene-5,6,7,8-tetrahydrofolate + glycine + H2O = (6S)-5,6,7,8-tetrahydrofolate + L-serine [RHEA:15481]
Member: methylenetetrahydrofolate reductase (NADH) (EC 1.5.1.54); methylenetetrahydrofolate reductase [NAD(P)H] (EC 1.5.1.20). Genes: SAMN05444280_11119 (A0A1M6GJS7)
  (6S)-5-methyl-5,6,7,8-tetrahydrofolate + NAD(+) = (6R)-5,10-methylene-5,6,7,8-tetrahydrofolate + NADH + H(+) [RHEA:19821]
Member: methenyltetrahydrofolate cyclohydrolase (EC 3.5.4.9); methylenetetrahydrofolate dehydrogenase (NADP(+)) (EC 1.5.1.5). Genes: folD (SAMN05444280_10423, A0A1M6CMI6)
  (6R)-5,10-methenyltetrahydrofolate + H2O = (6R)-10-formyltetrahydrofolate + H(+) [RHEA:23700]
  (6R)-5,10-methylene-5,6,7,8-tetrahydrofolate + NADP(+) = (6R)-5,10-methenyltetrahydrofolate + NADPH [RHEA:22812]

Pathway: tetrahydrofolate interconversion (one-carbon metabolism) in Tangfeifania diversioriginum.
